EMBL GEMs Lacinutrix venerupis DOK2 8: genome-scale metabolic model of Lacinutrix venerupis DOK2 8
Built automatically with CarveMe from the RefSeq genome (Machado et al. 2018, PMID 30192979).

The model has 1407 reactions, 1059 metabolites and 547 genes. Metabolites by compartment: cytosol 772, periplasm 157, extracellular space 130.
The model file names no subsystems; reactions are grouped by the subsystem or pathway that their identifiers have in BiGG, VMH, KEGG or MetaCyc, so a group may be only a fragment of its pathway.

Subsystems (reactions, genes):
- Exchange and demand reactions: 130, 0
- Cell Envelope Biosynthesis: 115, 32
- Cofactor and Prosthetic Group Biosynthesis: 99, 80
- Glycerophospholipid metabolism: 92, 10
- Transport, Inner Membrane: 90, 21
- Nucleotide Salvage Pathway: 83, 39
- Alternate Carbon Metabolism: 67, 42
- Transport: 53, 28
- Transport, Outer Membrane Porin: 53, 3
- Membrane Lipid Metabolism: 42, 20
- Transport, extracellular: 31, 14
- Inorganic Ion Transport and Metabolism: 28, 14
- Murein Recycling: 27, 14
- Arginine and proline metabolism: 25, 23
- Glycolysis / Gluconeogenesis: 24, 27
- Purine and Pyrimidine Biosynthesis: 23, 20
- Tyrosine, Tryptophan, and Phenylalanine Metabolism: 22, 20
- Methionine Metabolism: 19, 14
- Reactions with no subsystem: 18, 14
- Valine, leucine, and isoleucine metabolism: 17, 16
- Lipopolysaccharide Biosynthesis / Recycling: 17, 16
- Lysine metabolism: 16, 9
- Histidine metabolism: 14, 13
- Citric Acid Cycle: 13, 13
- Cysteine Metabolism: 13, 22
- Threonine and Lysine Metabolism: 13, 13
- Folate Metabolism: 13, 8
- Transport, Outer Membrane: 12, 4
- Amino acids and related molecules: 11, 7
- Membrane Metabolism: 10, 1
- Glycine and Serine Metabolism: 9, 9
- Pentose phosphate pathway: 9, 9
- Murein Biosynthesis: 9, 6
- Lipids: 7, 7
- 4 hydroxyphenylacetate catabolism: 6, 2
- Tyrosine metabolism: 6, 4
- Alanine and Aspartate Metabolism: 6, 8
- Nitrogen metabolism: 6, 4
- Glutamate metabolism: 6, 9
- NAD Metabolism: 6, 7
- Pyruvate metabolism: 5, 3
- Central Metabolism: 5, 7
- Anaplerotic Reactions: 5, 7
- PHAs Metabolism: 4, 0
- Nucleotides and nucleic acids: 4, 4
- Aromatic Compounds Degradation, B Ketoadipate pathway: 4, 1
- Lysine biosynthesis: 4, 3
- Nucleotide Metabolism: 4, 4
- Pyrimidine metabolism: 4, 3
- Valine, leucine and isoleucine degradation: 4, 2
- Riboflavin metabolism: 3, 3
- Amino Acid Metabolism: 3, 3
- Purine metabolism: 3, 2
- Methylglyoxal Metabolism: 3, 2
- Sterol Biosynthesis: 3, 1
- Mannan Metabolism: 3, 1
- Glyoxylate and dicarboxylate metabolism: 3, 2
- Glycine, serine, alanine, and threonine metabolism: 3, 2
- Fatty Acid Degradation: 2, 3
- Vitamins and Cofactor Biosynthesis: 2, 2
- Propanoate metabolism: 2, 1
- Nucleotides: 2, 3
- TCA cycle: 2, 3
- Glycerolipid metabolism: 2, 3
- Redox Metabolism: 2, 2
- Sulfur metabolism: 2, 1
- Membrane bioenergetics: 2, 1
- Other Amino Acid Metabolism: 2, 2
- Folate biosynthesis: 2, 1
- Polyprenyl Metabolism: 2, 1
- Fatty acid synthesis: 2, 2
- Carbohydrates and related molecules: 2, 1
- Galactose metabolism: 2, 0
- Oxidative Phosphorylation: 2, 8
- Glucan Metabolism: 2, 1
- Biomass and maintenance functions: 2, 3
- Gluconeogenesis: 2, 1
- Respiration: 2, 2
- Ubiquinone and other terpenoid-quinone biosynthesis: 1, 1
- Benzoate degradation: 1, 1
- Urea cycle and metabolism of amino groups: 1, 1
- Aminosugars metabolism: 1, 0
- IMP Biosynthesis: 1, 2
- Tryptophan metabolism: 1, 1
- Starch metabolism: 1, 1
- Phenylalanine, tyrosine and tryptophan biosynthesis: 1, 2
- Transport, ABC system: 1, 0
- Alternate Carbon and Nitrogen source, Amines and Polyamines Metabolism: 1, 1
- UTP/CTP de novo Synthesis: 1, 1
- Phenylacetyl-CoA pathway: 1, 3
- Tetrahydrobiopterin: 1, 1
- Fatty acid activation: 1, 1
- Fatty Acid Metabolism: 1, 0
- Glycine, serine and threonine metabolism: 1, 0
- One carbon pool by folate: 1, 2
- Glycogen Metabolism: 1, 1
- Calvin cycle/Pentose phosphate pathway: 1, 0
- Butanoate metabolism: 1, 2
- Terpenoid backbone biosynthesis: 1, 1
- Fatty acid elongation: 1, 2
- Respiratory chain: 1, 1
- Laminarine Metabolism: 1, 1
- 1 2 Propanediol Catabolism: 1, 0
- Starch and sucrose metabolism: 1, 1
- Other: 1, 0
- Nitrite metabolism: 1, 1
- Glutathione metabolism: 1, 0
- Aromatic Compound degradation: 1, 0
- Phenylalanine metabolism: 1, 0
- Homogentisate Pathway: 1, 0
- Vitamin B6 metabolism: 1, 2
- Pyridoxine Metabolism: 1, 1
- Fructose and mannose metabolism: 1, 1
- Secondary transporters: 1, 0
- Glycogen and sucrose metabolism: 1, 1
- Phosphate and sulfur: 1, 1
- Lipopolysaccharide biosynthesis: 1, 1
- Cofactor and Prosthetic Group Metabolism: 1, 4

Biomass reaction Biomass reaction: 0.000215957 10-Formyltetrahydrofolate + 0.497466 L-Alanine + 0.000215957 S-Adenosyl-L-methionine + 0.286451 L-Arginine + 0.233442 L-Asparagine + 0.233442 L-Aspartate + 52.4155 ATP + 0.00504062 Calcium + 0.00504062 Chloride + 0.000557809 Coenzyme A + 9.68419e-05 Co2+ + 0.129292 CTP + 0.000686609 Cu2+ + 0.0886878 L-Cysteine + 0.0253397 DATP + 0.0261638 DCTP + 0.0261638 DGTP + 0.0253397 DTTP + 0.000215957 Flavin adenine dinucleotide oxidized + 0.00650293 Fe2+ + 0.00756142 Fe3+ + 0.254849 L-Glutamine + 0.254849 L-Glutamate + 0.59329 Glycine + 0.208303 GTP + 47.0666 H2O + 0.0917461 L-Histidine + 0.281354 L-Isoleucine + 0.189029 Potassium + 0.436303 L-Leucine + 0.332324 L-Lysine + 0.148832 L-Methionine + 0.00840103 Magnesium + 0.000215957 5,10-Methylenetetrahydrofolate + 0.000669178 Mn2+ + 9.68419e-05 Menaquinol 8 + 0.00177318 Nicotinamide adenine dinucleotide + 0.000432883 Nicotinamide adenine dinucleotide phosphate + 0.179414 L-Phenylalanine + 0.214074 L-Proline + 0.000215957 Pyridoxal 5'-phosphate + 0.000215957 Riboflavin + 0.208977 L-Serine + 0.004201 Sulfate + 0.000215957 5,6,7,8-Tetrahydrofolate + 0.000215957 Thiamine diphosphate + 0.245675 L-Threonine + 0.0550478 L-Tryptophan + 0.133541 L-Tyrosine + 0.0968419 Undecaprenyl-diphospho-N-acetylmuramoyl-(N-acetylglucosamine)-L-ala-D-glu-meso-2,6-diaminopimeloyl-D-ala-D-ala + 0.139553 UTP + 0.409798 L-Valine + 0.000330231 Zinc => 52.2462 ADP + 52.2462 H+ + 52.242 Phosphate + 0.749462 Diphosphate